Photobacterium damselae subsp. damselae RM-71

Carbohydrate-active enzymes of this genome, by CAZy family (locus or protein name [GenBank protein]).
Taxonomy ID: 85581
Lineage: cellular organisms; Bacteria; Pseudomonadati; Pseudomonadota; Gammaproteobacteria; Vibrionales; Vibrionaceae; Photobacterium; Photobacterium damselae
Glycoside Hydrolases (GH) in 45 proteins; GlycosylTransferases (GT) in 38 proteins; Polysaccharide Lyases (PL) in 1 proteins; Carbohydrate Esterases (CE) in 4 proteins; Carbohydrate-Binding Modules (CBM) in 19 proteins

GH1
  A0J47_016760 [QSH59374.1]
GH2
  A0J47_013990 [QSH56993.1]
  A0J47_017780 [QSH58570.1]
  A0J47_010940 (EbgA) [QSH56439.1]
GH3
  A0J47_015955 (NagZ) [QSH59219.1]
GH9
  A0J47_013895 [QSH56980.1]
GH13
  A0J47_018430 (TreC) [QSH58688.1]
  A0J47_014770 [QSH59006.1]
GH18
  A0J47_008040 [QSH55920.1]
GH18+CBM5
  A0J47_010555 [QSH56366.1]
GH18+CBM5+CBM5
  A0J47_016915 [QSH59403.1]
GH18+CBM5+CBM73
  A0J47_017570 [QSH58532.1]
GH19
  A0J47_015920 [QSH59212.1]
GH20
  A0J47_013905 [QSH56981.1]
  A0J47_011555 [QSH56552.1]
GH23
  A0J47_012650 (MltF) [QSH56759.1]
  A0J47_013290 (SltY) [QSH56865.1]
  A0J47_016220 [QSH59271.1]
  A0J47_018240 (MltC) [QSH58651.1]
GH23+CBM50+CBM50+CBM50
  A0J47_004925 [QSH57877.1]
GH24
  A0J47_016375 [QSH59301.1]
GH36
  A0J47_014775 [QSH59007.1]
GH63
  A0J47_017670 (YgjK) [QSH58551.1]
GH73
  A0J47_012190 (FlgJ) [QSH56670.1]
GH77
  A0J47_015340 (MalQ) [QSH59109.1]
GH92
  A0J47_018155 [QSH58637.1]
  A0J47_018165 [QSH59482.1]
  A0J47_017615 [QSH58541.1]
  A0J47_017255 [QSH58471.1]
  A0J47_018170 [QSH58639.1]
GH94
  A0J47_013910 [QSH56982.1]
GH102
  A0J47_004545 (MltA) [QSH57813.1]
GH103
  A0J47_011335 [QSH56508.1]
GH105
  A0J47_018720 [QSH58739.1]
GH154
  A0J47_018810 [QSH59487.1]
GHnc
  A0J47_004335 [QSH57780.1]
  A0J47_006220 [QSH58081.1]
  A0J47_006745 (MltG) [QSH58181.1]
  A0J47_005090 [QSH57910.1]
GT2
  A0J47_005815 [QSH58004.1]
  A0J47_005840 [QSH58009.1]
  A0J47_002995 [QSH57572.1]
  A0J47_019930 [QSH59550.1]
  A0J47_002370 [QSH57449.1]
  A0J47_008315 [QSH55971.1]
  A0J47_010510 [QSH56358.1]
GT4
  A0J47_005705 (fragment) [QSH57984.1]
  A0J47_013140 [QSH56836.1]
  A0J47_005715 [QSH57986.1]
  A0J47_005825 [QSH58006.1]
  A0J47_002395 [QSH57453.1]
  A0J47_013145 [QSH56837.1]
  A0J47_003000 [QSH57573.1]
  A0J47_013150 [QSH56838.1]
  A0J47_002965 [QSH57566.1]
  A0J47_019005 [QSH58789.1]
  A0J47_003030 [QSH57579.1]
  A0J47_005700 [QSH57983.1]
GT5
  A0J47_014760 (GlgA) [QSH59004.1]
GT9
  A0J47_002350 [QSH57446.1]
GT19
  A0J47_004755 (LpxB) [QSH57854.1]
GT25
  A0J47_002400 [QSH57454.1]
GT28
  A0J47_003505 (MurG) [QSH57657.1]
GT30
  A0J47_002360 (WaaA) [QSH58347.1]
GT35
  A0J47_015335 [QSH59108.1]
GT51
  A0J47_002615 [QSH57496.1]
  A0J47_005165 (MtgA) [QSH57925.1]
  A0J47_017380 (MrcB) [QSH58496.1]
  A0J47_003740 (MrcB) [QSH57699.1]
GT119
  A0J47_005095 (MrdB) [QSH57911.1]
  A0J47_014945 (RodA) [QSH59038.1]
  A0J47_003500 (FtsW) [QSH57656.1]
GT121
  A0J47_002405 [QSH57455.1]
  A0J47_003020 [QSH57577.1]
GT123
  A0J47_005805 [QSH58002.1]
GTnc
  A0J47_003015 [QSH57576.1]
  A0J47_010520 [QSH56360.1]
PL8
  A0J47_018765 [QSH58748.1]
CE9
  A0J47_018705 (NagA) [QSH58736.1]
  A0J47_019910 (NagA) [QSH58959.1]
  A0J47_011570 (NagA) [QSH56555.1]
CE11
  A0J47_003530 (LpxC) [QSH57661.1]
CBM5+GH18+CBM5
  A0J47_009900 [QSH56263.1]
CBM5+GH19+CBM5
  A0J47_016770 [QSH59376.1]
CBM40+GH33+CBMnc+GH33
  A0J47_015250 [QSH59092.1]
CBM41+CBM48+GH13
  A0J47_014765 (PulA) [QSH59005.1]
CBM48+GH13
  A0J47_015345 (GlgB) [QSH59455.1]
  A0J47_013360 (GlgX) [QSH56879.1]
CBM50
  A0J47_001415 [QSH57282.1]
  A0J47_004185 [QSH57768.1]
  A0J47_006780 (LysM) [QSH58188.1]
  A0J47_011435 (MepM) [QSH56528.1]
CBM50+CBM50+CBM50
  A0J47_000225 [QSH57116.1]
CBMnc
  A0J47_018725 [QSH58740.1]